Isopentenyl diphosphate biosynthesis via mevalonate pathway in Haloferax sulfurifontis ATCC BAA-897

Class: Isoprenoid biosynthesis. Proteins placed by automatic annotation (unreviewed entries).

Sub-pathway: isopentenyl diphosphate from (R)-mevalonate
Step 1 of 3: mevalonate kinase (EC 2.7.1.36). Genes: mvk (C441_00060, M0IRA9)
  (R)-mevalonate + ATP = (R)-5-phosphomevalonate + ADP + H(+) [RHEA:17065]
